Hydrogen sulfide biosynthesis in Aspergillus indologenus CBS 114.80

Class: Sulfur metabolism. Proteins placed by automatic annotation (unreviewed entries).

Sub-pathway: sulfite from sulfate
Step 1 of 3: sulfate adenylyltransferase (EC 2.7.7.4); adenylyl-sulfate kinase (EC 2.7.1.25). Genes: MET3 (BP00DRAFT_404564, A0A2V5HXX1)
  sulfate + ATP + H(+) = adenosine 5'-phosphosulfate + diphosphate [RHEA:18133]
  adenosine 5'-phosphosulfate + ATP = 3'-phosphoadenylyl sulfate + ADP + H(+) [RHEA:24152]
Step 2 of 3: adenylyl-sulfate kinase (EC 2.7.1.25). Genes: BP00DRAFT_430150 (A0A2V5J0L8)
  adenosine 5'-phosphosulfate + ATP = 3'-phosphoadenylyl sulfate + ADP + H(+) [RHEA:24152]
